Autophagy - other in Zygosaccharomyces rouxii
Subsystem of ecModel_batch (Yeast-Species-GEMs, ec_Zygosaccharomyces_rouxii_GEM), a genome-scale metabolic model of Zygosaccharomyces rouxii. It holds 8 reactions and 2 genes.

1. phosphatidylinositol 3-kinase (1-16:0, 2-16:1), vacuolar membrane (No1)
   1-phosphatidyl-1D-myo-inositol (1-16:0, 2-16:1) [vacuolar membrane] + ATP [vacuolar membrane] + 0.00035088 prot_C5DT03 [cytoplasm] + 0.00035088 prot_C5DUD5 [cytoplasm] -> H+ [vacuolar membrane] + ADP [vacuolar membrane] + 1-phosphatidyl-1D-myo-inositol 3-phosphate (1-16:0, 2-16:1) [vacuolar membrane]
   Genes: C5DUD5_ZYGRC and C5DT03_ZYGRC

2. phosphatidylinositol 3-kinase (1-16:1, 2-16:1), vacuolar membrane (No1)
   ATP [vacuolar membrane] + 1-phosphatidyl-1D-myo-inositol (1-16:1, 2-16:1) [vacuolar membrane] + 0.00035088 prot_C5DT03 [cytoplasm] + 0.00035088 prot_C5DUD5 [cytoplasm] -> H+ [vacuolar membrane] + ADP [vacuolar membrane] + 1-phosphatidyl-1D-myo-inositol 3-phosphate (1-16:1, 2-16:1) [vacuolar membrane]
   Genes: C5DUD5_ZYGRC and C5DT03_ZYGRC

3. phosphatidylinositol 3-kinase (1-18:0, 2-16:1), vacuolar membrane (No1)
   ATP [vacuolar membrane] + 1-phosphatidyl-1D-myo-inositol (1-18:0, 2-16:1) [vacuolar membrane] + 0.00035088 prot_C5DT03 [cytoplasm] + 0.00035088 prot_C5DUD5 [cytoplasm] -> H+ [vacuolar membrane] + ADP [vacuolar membrane] + 1-phosphatidyl-1D-myo-inositol 3-phosphate (1-18:0, 2-16:1) [vacuolar membrane]
   Genes: C5DUD5_ZYGRC and C5DT03_ZYGRC

4. phosphatidylinositol 3-kinase (1-18:1, 2-16:1), vacuolar membrane (No1)
   ATP [vacuolar membrane] + 1-phosphatidyl-1D-myo-inositol (1-18:1, 2-16:1) [vacuolar membrane] + 0.00035088 prot_C5DT03 [cytoplasm] + 0.00035088 prot_C5DUD5 [cytoplasm] -> H+ [vacuolar membrane] + ADP [vacuolar membrane] + 1-phosphatidyl-1D-myo-inositol 3-phosphate (1-18:1, 2-16:1) [vacuolar membrane]
   Genes: C5DUD5_ZYGRC and C5DT03_ZYGRC

5. phosphatidylinositol 3-kinase (1-16:0, 2-18:1), vacuolar membrane (No1)
   ATP [vacuolar membrane] + 1-phosphatidyl-1D-myo-inositol (1-16:0, 2-18:1) [vacuolar membrane] + 0.00035088 prot_C5DT03 [cytoplasm] + 0.00035088 prot_C5DUD5 [cytoplasm] -> H+ [vacuolar membrane] + ADP [vacuolar membrane] + 1-phosphatidyl-1D-myo-inositol 3-phosphate (1-16:0, 2-18:1) [vacuolar membrane]
   Genes: C5DUD5_ZYGRC and C5DT03_ZYGRC

6. phosphatidylinositol 3-kinase (1-16:1, 2-18:1), vacuolar membrane (No1)
   ATP [vacuolar membrane] + 1-phosphatidyl-1D-myo-inositol (1-16:1, 2-18:1) [vacuolar membrane] + 0.00035088 prot_C5DT03 [cytoplasm] + 0.00035088 prot_C5DUD5 [cytoplasm] -> H+ [vacuolar membrane] + ADP [vacuolar membrane] + 1-phosphatidyl-1D-myo-inositol 3-phosphate (1-16:1, 2-18:1) [vacuolar membrane]
   Genes: C5DUD5_ZYGRC and C5DT03_ZYGRC

7. phosphatidylinositol 3-kinase (1-18:0, 2-18:1), vacuolar membrane (No1)
   ATP [vacuolar membrane] + 1-phosphatidyl-1D-myo-inositol (1-18:0, 2-18:1) [vacuolar membrane] + 0.00035088 prot_C5DT03 [cytoplasm] + 0.00035088 prot_C5DUD5 [cytoplasm] -> H+ [vacuolar membrane] + ADP [vacuolar membrane] + 1-phosphatidyl-1D-myo-inositol 3-phosphate (1-18:0, 2-18:1) [vacuolar membrane]
   Genes: C5DUD5_ZYGRC and C5DT03_ZYGRC

8. phosphatidylinositol 3-kinase (1-18:1, 2-18:1), vacuolar membrane (No1)
   ATP [vacuolar membrane] + 1-phosphatidyl-1D-myo-inositol (1-18:1, 2-18:1) [vacuolar membrane] + 0.00035088 prot_C5DT03 [cytoplasm] + 0.00035088 prot_C5DUD5 [cytoplasm] -> H+ [vacuolar membrane] + ADP [vacuolar membrane] + 1-phosphatidyl-1D-myo-inositol 3-phosphate (1-18:1, 2-18:1) [vacuolar membrane]
   Genes: C5DUD5_ZYGRC and C5DT03_ZYGRC